Organism: Maribacter hydrothermalis. Proteins placed by automatic annotation (unreviewed entries).

Sub-pathway: FAD from FMN
Step 1 of 1: FAD synthase (EC 2.7.7.2); riboflavin kinase (EC 2.7.1.26). Genes: A9200_01820 (A0A1B7ZFD4)
  FMN + ATP + H(+) = FAD + diphosphate [RHEA:17237]
  riboflavin + ATP = FMN + ADP + H(+) [RHEA:14357]

Pathway: FAD biosynthesis (cofactor biosynthesis) in Maribacter hydrothermalis.
